MapMan bin: Coenzyme metabolism > tetrapyrrol biosynthesis > protoporphyrin IX formation > uroporphyrinogen III decarboxylase
Species: Trifolium pratense
Database: MapMan bin assignment (PLAZA 5.0)
Identifier: 7.12.4.1
Parent bin: Coenzyme metabolism > tetrapyrrol biosynthesis > protoporphyrin IX formation

Genes assigned to this bin (2):
- TPR.G13952
- TPR.G31621
